One subsystem of EMBL GEMs Oceanicola granulosus HTCC2516, a genome-scale metabolic model of Oceanicola granulosus HTCC2516: 4 reactions and 1 gene.
The model file names no subsystems; reactions are grouped by the subsystem or pathway that their identifiers have in BiGG, VMH, KEGG or MetaCyc, so a group may be only a fragment of its pathway.

1. Alpha-glucuronidase, de-branching xylan
   H2O + Xylan (4 backbone units, 1 glcur side chain) <-> D-Glucuronate + Xylotetraose  (cytosol)

2. Exo-xylosidase
   3 H2O + Xylotetraose <-> 4 D-Xylose  (cytosol)
   Genes: WP_007255440.1

3. Exo-xylosidase
   2 H2O + Xylotriose <-> 3 D-Xylose  (cytosol)
   Genes: WP_007255440.1

4. Exo-xylosidase
   H2O + Xylobiose <-> 2 D-Xylose  (cytosol)
   Genes: WP_007255440.1

Subsystem: Xylan Metabolism